Organism: Cupriavidus necator N-1, genome GCF_000219215.1 (Betaproteobacteria); 21 of 21 orthologous groups of one pathway present.

- RpsA, Ribosomal protein S1 (COG0539): CNE_RS03945 (WP_010812954.1, 564 aa)
- RpsB, Ribosomal protein S2 (COG0052): CNE_RS09690 (WP_013956961.1, 248 aa)
- RpsC, Ribosomal protein S3 (COG0092): CNE_RS16715 (WP_013958243.1, 266 aa)
- RpsD, Ribosomal protein S4 or related protein (COG0522): CNE_RS16620 (WP_013958240.1, 207 aa)
- RpsE, Ribosomal protein S5 (COG0098): CNE_RS16660 (WP_006160449.1, 172 aa)
- RpsF, Ribosomal protein S6 (COG0360): CNE_RS10635 (WP_010809513.1, 124 aa)
- RpsG, Ribosomal protein S7 (COG0049): CNE_RS16805 (WP_010810459.1, 156 aa)
- RpsH, Ribosomal protein S8 (COG0096): CNE_RS16675 (WP_010812384.1, 131 aa)
- RpsI, Ribosomal protein S9 (COG0103): CNE_RS02485 (WP_010813906.1, 130 aa)
- RpsJ, Ribosomal protein S10 (COG0051): CNE_RS16790 (WP_006160488.1, 102 aa)
- RpsK, Ribosomal protein S11 (COG0100): CNE_RS16625 (WP_010812376.1, 132 aa)
- RpsL, Ribosomal protein S12 (COG0048): CNE_RS16810 (WP_010810460.1, 125 aa)
- RpsM, Ribosomal protein S13 (COG0099): CNE_RS16630 (WP_010812377.1, 121 aa)
- RpsN, Ribosomal protein S14 (COG0199): CNE_RS16680 (WP_010812385.1, 101 aa)
- RpsO, Ribosomal protein S15P/S13E (COG0184): CNE_RS04795 (WP_010809136.1, 89 aa)
- RpsP, Ribosomal protein S16 (COG0228): CNE_RS04090 (WP_010812927.1, 84 aa)
- RpsQ, Ribosomal protein S17 (COG0186): CNE_RS16700 (WP_010812389.1, 92 aa)
- RpsR, Ribosomal protein S18 (COG0238): CNE_RS10625 (WP_006163606.1, 92 aa)
- RpsS, Ribosomal protein S19 (COG0185): CNE_RS16725 (WP_010812394.1, 91 aa)
- RpsT, Ribosomal protein S20 (COG0268): CNE_RS14735 (WP_013957895.1, 88 aa)
- RpsU, Ribosomal protein S21 (COG0828): CNE_RS12100 (WP_010814647.1, 70 aa), CNE_RS12770 (WP_013957527.1, 70 aa)

Pathway or system: Ribosome 30S subunit.
